Long-term depression - Bos mutus (wild yak)
KEGG pathway bom04730
Organism: Bos mutus (wild yak) (Eukaryotes > Animals > Mammals > Artiodactyla)
Genes are placed on KEGG's reference pathway by orthology. The organism may not use every step.
Class: Organismal Systems > Nervous system

Cerebellar long-term depression (LTD), thought to be a molecular and cellular basis for cerebellar learning, is a process involving a decrease in the synaptic strength between parallel fiber (PF) and Purkinje cells (PCs) induced by the conjunctive activation of PFs and climbing fiber (CF). Multiple signal transduction pathways have been shown to be involved in this process. Activation of PFs terminating on spines in dendritic branchlets leads to glutamate release and activation of both AMPA and mGluRs. Activation of CFs, which make multiple synaptic contacts on proximal dendrites, also via AMPA receptors, opens voltage-gated calcium channels (VGCCs) and causes a generalized influx of calcium. These cellular signals, generated from two different synaptic origins, trigger a cascade of events culminating in a phosphorylation-dependent, long-term reduction in AMPA receptor sensitivity at the PF-PC synapse. This may take place either through receptor internalization and/or through receptor desensitization.

Interactions and regulation (reference wiring, genes placed by orthology)
* NOS1 is linked to GUCY1A2 group (GUCY1A2, GUCY1A1, GUCY1B1, 102285947 [GUCY1B]) and HRAS group (HRAS, KRAS, NRAS, 102278591 [HRAS]) via Nitric oxide.
* HRAS group activates BRAF/RAF1/ARAF.
* BRAF/RAF1/ARAF activates MAP2K1/MAP2K2.
* MAP2K1/MAP2K2 activates MAPK3/MAPK1.
* MAPK3/MAPK1 activates PLA2G4A group (PLA2G4A, PLA2G4B, PLA2G4E, PLA2G4D, PLA2G4F).
* PLA2G4A group is linked to PRKCA/PRKCB/PRKCG via Arachidonate.
* PRKCA/PRKCB/PRKCG is linked to CACNA1A via Calcium cation.
* CACNA1A is linked to Calcium cation via PRKCA/PRKCB/PRKCG.
* GUCY1A2 group is linked to PRKG1/PRKG2/102270503 [PRKG2] via 3',5'-Cyclic GMP.
* PRKG1/PRKG2/102270503 [PRKG2] activates PPP1R17.
* PPP1R17 inhibits PPP2R1A group (PPP2R1A, PPP2R1B, PPP2CA, PPP2CB, 102278583 [PPP2R1], 102279886 [PPP2C]).
* PPP2R1A group inhibits MAP2K1/MAP2K2, MAPK3/MAPK1 and PRKCA/PRKCB/PRKCG.
* GRM1 is linked to L-Glutamate (relation type not given).
* GRM1 activates GNA12 group (GNA12, GNAO1, GNAZ, GNAI1, GNAI2, GNAI3, GNA13, 102266153 [GNAS], 102286123 [GNAS]) and GNAQ/GNA11.
* GNAQ/GNA11 activates PLCB4 group (PLCB4, PLCB1, PLCB3, PLCB2).
* PLCB4 group is linked to PRKCA/PRKCB/PRKCG via Diacylglycerol.
* PLCB4 group is linked to ITPR1/ITPR2/ITPR3 via D-myo-Inositol 1,4,5-trisphosphate.
* GNA12 group activates PLA2G4A group.
* GRIA1/GRIA2/GRIA3 is linked to L-Glutamate (relation type not given).
* GRIA1/GRIA2/GRIA3 activates LYN.
* LYN activates PRKCA/PRKCB/PRKCG.
* RYR1 is linked to Calcium cation and CACNA1A via PRKCA/PRKCB/PRKCG.
* CRH activates CRHR1.
* CRHR1 activates GNA12 group.
* IGF1 activates IGF1R.
* IGF1R activates GNA12 group.

Genes
* PRKCA (102278724): protein kinase C alpha type isoform X1 [K02677; EC 2.7.11.13]
* HRAS (102277011): GTPase HRas isoform X1 [K02833]
* 102278591: GTPase HRas [K02833]
* PPP2R1A (102278265): serine/threonine-protein phosphatase 2A 65 kDa regulatory subunit A alpha isoform [K03456]
* 102278583: serine/threonine-protein phosphatase 2A 65 kDa regulatory subunit A alpha isoform [K03456]
* PPP2R1B (102285183): serine/threonine-protein phosphatase 2A 65 kDa regulatory subunit A beta isoform isoform X2 [K03456]
* CACNA1A (102266763): LOW QUALITY PROTEIN: voltage-dependent P/Q-type calcium channel subunit alpha-1A [K04344]
* GNA12 (102265273): guanine nucleotide-binding protein subunit alpha-12 isoform X1 [K04346]
* BRAF (102278631): serine/threonine-protein kinase B-raf isoform X1 [K04365; EC 2.7.11.1]
* RAF1 (102288216): RAF proto-oncogene serine/threonine-protein kinase isoform X1 [K04366; EC 2.7.11.1]
* MAP2K1 (102280670): dual specificity mitogen-activated protein kinase kinase 1 isoform X1 [K04368; EC 2.7.12.2]
* MAP2K2 (102271710): dual specificity mitogen-activated protein kinase kinase 2 isoform X2 [K04369; EC 2.7.12.2]
* MAPK3 (102272368): mitogen-activated protein kinase 3 [K04371; EC 2.7.11.24]
* MAPK1 (102284931): mitogen-activated protein kinase 1 [K04371; EC 2.7.11.24]
* PPP2CA (102266065): serine/threonine-protein phosphatase 2A catalytic subunit alpha isoform [K04382; EC 3.1.3.16]
* 102279886: serine/threonine-protein phosphatase 2A catalytic subunit beta isoform-like [K04382; EC 3.1.3.16]
* PPP2CB (102282540): serine/threonine-protein phosphatase 2A catalytic subunit beta isoform [K04382; EC 3.1.3.16]
* GNAO1 (102280695): G protein subunit alpha o1 [K04534]
* GNAZ (102282969): guanine nucleotide-binding protein G(z) subunit alpha [K04535]
* CRHR1 (102272695): corticotropin releasing hormone receptor 1 [K04578]
* GRM1 (102280395): metabotropic glutamate receptor 1 isoform X1 [K04603]
* GNAI1 (102273920): G protein subunit alpha i1 [K04630]
* GNAI2 (102274651): G protein subunit alpha i2 [K04630]
* GNAI3 (102285228): G protein subunit alpha i3 [K04630]
* 102266153: guanine nucleotide-binding protein G(s) subunit alpha isoforms XLas [K04632]
* 102286123: neuroendocrine secretory protein 55 [K04632]
* GNAQ (102287414): G protein subunit alpha q [K04634]
* GNA11 (102287661): LOW QUALITY PROTEIN: guanine nucleotide-binding protein subunit alpha-11 [K04635]
* GNA13 (102275435): G protein subunit alpha 13 [K04639]
* ITPR1 (102269088): inositol 1,4,5-trisphosphate-gated calcium channel ITPR1 isoform X1 [K04958]
* ITPR2 (102269013): inositol 1,4,5-trisphosphate-gated calcium channel ITPR2 isoform X1 [K04959]
* ITPR3 (102271039): inositol 1,4,5-trisphosphate-gated calcium channel ITPR3 [K04960]
* RYR1 (102275567): ryanodine receptor 1 [K04961]
* IGF1R (102278105): insulin-like growth factor 1 receptor [K05087; EC 2.7.10.1]
* GRIA1 (102268808): glutamate ionotropic receptor AMPA type subunit 1 [K05197]
* GRIA2 (102281980): glutamate ionotropic receptor AMPA type subunit 2 [K05198]
* GRIA3 (102274060): glutamate ionotropic receptor AMPA type subunit 3 [K05199]
* CRH (102273696): corticotropin releasing hormone [K05256]
* IGF1 (102272009): insulin-like growth factor 1 isoform X3 [K05459]
* LYN (102276698): tyrosine-protein kinase Lyn isoform X1 [K05854; EC 2.7.10.2]
* PLCB4 (102264989): 1-phosphatidylinositol 4,5-bisphosphate phosphodiesterase beta-4 isoform X1 [K05858; EC 3.1.4.11]
* PLCB1 (102273347): 1-phosphatidylinositol 4,5-bisphosphate phosphodiesterase beta-1 isoform X1 [K05858; EC 3.1.4.11]
* PLCB3 (102276260): 1-phosphatidylinositol 4,5-bisphosphate phosphodiesterase beta-3 isoform X1 [K05858; EC 3.1.4.11]
* PLCB2 (102278948): LOW QUALITY PROTEIN: 1-phosphatidylinositol 4,5-bisphosphate phosphodiesterase beta-2 [K05858; EC 3.1.4.11]
* PRKG1 (102279305): protein kinase, cGMP-dependent, type I [K07376; EC 2.7.11.12]
* KRAS (102286500): GTPase KRas isoform X1 [K07827]
* NRAS (102269203): GTPase NRas [K07828]
* PPP1R17 (102265850): protein phosphatase 1 regulatory subunit 17 [K08067]
* ARAF (102285079): serine/threonine-protein kinase A-Raf isoform X2 [K08845; EC 2.7.11.1]
* GUCY1A2 (102280817): guanylate cyclase 1 soluble subunit alpha 2 [K12318; EC 4.6.1.2]
* GUCY1A1 (102281834): guanylate cyclase 1 soluble subunit alpha [K12318; EC 4.6.1.2]
* GUCY1B1 (102282106): guanylate cyclase 1 soluble subunit beta [K12319; EC 4.6.1.2]
* 102285947: guanylate cyclase soluble subunit beta-2-like [K12319; EC 4.6.1.2]
* NOS1 (102280537): nitric oxide synthase 1 isoform X2 [K13240; EC 1.14.13.39]
* PLA2G4A (102271639): cytosolic phospholipase A2 [K16342; EC 3.1.1.4]
* PLA2G4B (102282019): cytosolic phospholipase A2 beta isoform X1 [K16342; EC 3.1.1.4]
* PLA2G4E (102282579): cytosolic phospholipase A2 epsilon [K16342; EC 3.1.1.4]
* PLA2G4D (102282862): cytosolic phospholipase A2 delta [K16342; EC 3.1.1.4]
* PLA2G4F (102283142): cytosolic phospholipase A2 zeta [K16342; EC 3.1.1.4]
* PRKG2 (102269763): protein kinase, cGMP-dependent, type II [K19477; EC 2.7.11.12]
* 102270503: cGMP-dependent protein kinase 2-like [K19477; EC 2.7.11.12]
* PRKCB (102274116): protein kinase C beta type isoform X1 [K19662; EC 2.7.11.13]
* PRKCG (102265831): protein kinase C gamma type [K19663; EC 2.7.11.13]
